# Folate biosynthesis - Anabaenopsis elenkinii
KEGG pathway aee00790
Organism: Anabaenopsis elenkinii (Prokaryotes > Bacteria > Cyanobacteriota > Anabaenopsis)
Projected from a reference pathway through KEGG orthologs, so not all of it need apply to this organism.
Class: Metabolism > Metabolism of cofactors and vitamins

## PreQ1 biosynthesis, GTP => 7-Aminomethyl-7-deazaguanine (module M00988, complete in this genome)
Step 1: GTP => Formamidopyrimidine nucleoside triphosphate. GTP + H2O <=> Formamidopyrimidine nucleoside triphosphate (R00428, EC 3.5.4.16). Catalysed by GTP cyclohydrolase IA: folE (IM676_18135).
Step 2: Formamidopyrimidine nucleoside triphosphate => 2,5-Diaminopyrimidine nucleoside triphosphate. Formamidopyrimidine nucleoside triphosphate + H2O <=> 2,5-Diaminopyrimidine nucleoside triphosphate + Formate (R05046, EC 3.5.4.16). Catalysed by GTP cyclohydrolase IA: folE.
Step 3: 2,5-Diaminopyrimidine nucleoside triphosphate <=> 2,5-Diamino-6-(5'-triphosphoryl-3',4'-trihydroxy-2'-oxopentyl)-amino-4-oxopyrimidine (R05048, EC 3.5.4.16). Catalysed by GTP cyclohydrolase IA: folE.
Step 4: 2,5-Diamino-6-(5'-triphosphoryl-3',4'-trihydroxy-2'-oxopentyl)-amino-4-oxopyrimidine => 7,8-Dihydroneopterin 3'-triphosphate. 7,8-Dihydroneopterin 3'-triphosphate + H2O <=> 2,5-Diamino-6-(5'-triphosphoryl-3',4'-trihydroxy-2'-oxopentyl)-amino-4-oxopyrimidine (R04639, EC 3.5.4.16). Catalysed by GTP cyclohydrolase IA: folE.
Step 5: 7,8-Dihydroneopterin 3'-triphosphate => 6-Carboxy-5,6,7,8-tetrahydropterin. 7,8-Dihydroneopterin 3'-triphosphate + H2O <=> 6-Carboxy-5,6,7,8-tetrahydropterin + Acetaldehyde + Triphosphate (R09959, EC 4.1.2.50). Catalysed by 6-pyruvoyltetrahydropterin/6-carboxytetrahydropterin synthase: IM676_05220.
Step 6: 6-Carboxy-5,6,7,8-tetrahydropterin => 7-Carboxy-7-carbaguanine. 6-Carboxy-5,6,7,8-tetrahydropterin <=> 7-Carboxy-7-carbaguanine + Ammonia (R10002, EC 4.3.99.3). Catalysed by 7-carboxy-7-deazaguanine synthase: IM676_06220.
Step 7: 7-Carboxy-7-carbaguanine => 7-Cyano-7-carbaguanine. 2 ATP + Ammonia + 7-Carboxy-7-carbaguanine <=> 2 AMP + 2 Diphosphate + 7-Cyano-7-carbaguanine (R09978, EC 6.3.4.20). Catalysed by 7-cyano-7-deazaguanine synthase: queC (IM676_18445).
Step 8: 7-Cyano-7-carbaguanine => 7-Aminomethyl-7-carbaguanine. 7-Aminomethyl-7-carbaguanine + 2 NADP+ <=> 7-Cyano-7-carbaguanine + 2 NADPH + 2 H+ (R07605, EC 1.7.1.13). Catalysed by 7-cyano-7-deazaguanine reductase: queF (IM676_16595).

## Tetrahydrofolate biosynthesis, GTP => THF (module M00126, partly present)
Step 1: GTP => Formamidopyrimidine nucleoside triphosphate. Reaction R00428 (folE), as in step 1 of module M00988.
Step 2: Formamidopyrimidine nucleoside triphosphate => 2,5-Diaminopyrimidine nucleoside triphosphate. Reaction R05046 (folE), as in step 2 of module M00988.
Step 3: 2,5-Diaminopyrimidine nucleoside triphosphate => 2,5-Diamino-6-(5'-triphosphoryl-3',4'-trihydroxy-2'-oxopentyl)-amino-4-oxopyrimidine. Reaction R05048 (folE), as in step 3 of module M00988.
Step 4: 2,5-Diamino-6-(5'-triphosphoryl-3',4'-trihydroxy-2'-oxopentyl)-amino-4-oxopyrimidine => 7,8-Dihydroneopterin 3'-triphosphate. Reaction R04639 (folE), as in step 4 of module M00988.
Step 5: 7,8-Dihydroneopterin 3'-triphosphate => Dihydroneopterin phosphate. Reaction R04638. No gene is listed for this step.
Step 6: Dihydroneopterin phosphate => 7,8-Dihydroneopterin. Reaction R04621. No gene is listed for this step.
* Alternative to steps 5-6: 7,8-Dihydroneopterin 3'-triphosphate => 7,8-Dihydroneopterin. 7,8-Dihydroneopterin 3'-triphosphate + 3 H2O <=> 7,8-Dihydroneopterin + 3 Orthophosphate (R04620, EC 3.1.3.1). Catalysed by alkaline phosphatase: IM676_04290; alkaline phosphatase D: IM676_13195.
Step 7: 7,8-Dihydroneopterin => 6-(Hydroxymethyl)-7,8-dihydropterin. 7,8-Dihydroneopterin <=> Glycolaldehyde + 6-(Hydroxymethyl)-7,8-dihydropterin (R03504, EC 4.1.2.25). Catalysed by 7,8-dihydroneopterin aldolase/epimerase/oxygenase: folB (IM676_01120).
Step 8: 6-(Hydroxymethyl)-7,8-dihydropterin => 6-Hydroxymethyl-7,8-dihydropterin diphosphate. ATP + 6-(Hydroxymethyl)-7,8-dihydropterin <=> AMP + 6-Hydroxymethyl-7,8-dihydropterin diphosphate (R03503, EC 2.7.6.3). Catalysed by 2-amino-4-hydroxy-6-hydroxymethyldihydropteridine diphosphokinase: folK (IM676_10365).
Step 9: From the product of step 7: 6-(Hydroxymethyl)-7,8-dihydropterin => Dihydropteroate. 6-(Hydroxymethyl)-7,8-dihydropterin + 4-Aminobenzoate <=> Dihydropteroate + H2O (R03066, EC 2.5.1.15). Catalysed by dihydropteroate synthase: folP (IM676_00515).
Step 10: From the product of step 8: 6-Hydroxymethyl-7,8-dihydropterin diphosphate => Dihydropteroate. 6-Hydroxymethyl-7,8-dihydropterin diphosphate + 4-Aminobenzoate <=> Diphosphate + Dihydropteroate (R03067, EC 2.5.1.15). Catalysed by dihydropteroate synthase: folP.
Step 11: Dihydropteroate => Dihydrofolate. ATP + Dihydropteroate + L-Glutamate <=> ADP + Orthophosphate + Dihydrofolate (R02237, EC 6.3.2.12, 6.3.2.17). Catalysed by dihydrofolate synthase / folylpolyglutamate synthase: IM676_05510.
Step 12: Dihydrofolate <=> Tetrahydrofolate. Reaction R00936 or R00939. No gene is listed for this step.

## Further reactions
* GTP => 2,5-Diamino-6-(5-phospho-D-ribosylamino)pyrimidin-4(3H)-one. GTP + 4 H2O <=> Formate + 2,5-Diamino-6-(5-phospho-D-ribosylamino)pyrimidin-4(3H)-one + 2 Orthophosphate (R00425, EC 3.5.4.25). Catalysed by 3,4-dihydroxy 2-butanone 4-phosphate synthase / GTP cyclohydrolase II: ribA (IM676_04890).
* 7,8-Dihydroneopterin 3'-triphosphate => 6-Pyruvoyltetrahydropterin. 7,8-Dihydroneopterin 3'-triphosphate <=> 6-Pyruvoyltetrahydropterin + Triphosphate (R04286, EC 4.2.3.12). Catalysed by 6-pyruvoyltetrahydropterin/6-carboxytetrahydropterin synthase: IM676_05220.
* 7,8-Dihydroneopterin => 7,8-Dihydroxanthopterin. 7,8-Dihydroneopterin + Oxygen <=> 7,8-Dihydroxanthopterin + Formate + Glycolaldehyde (R11037, EC 1.13.11.81). Catalysed by 7,8-dihydroneopterin aldolase/epimerase/oxygenase: folB.
* 7,8-Dihydroneopterin <=> 7,8-Dihydromonapterin (R11073, EC 5.1.99.8). Catalysed by 7,8-dihydroneopterin aldolase/epimerase/oxygenase: folB.
* Tetrahydrofolate <=> THF-L-glutamate. ATP + Tetrahydrofolate + L-Glutamate <=> ADP + Orthophosphate + THF-L-glutamate (R00942, EC 6.3.2.17). Catalysed by dihydrofolate synthase / folylpolyglutamate synthase: IM676_05510.
* 4a-Hydroxytetrahydrobiopterin => Dihydrobiopterin. 4a-Hydroxytetrahydrobiopterin <=> Dihydrobiopterin + H2O (R04734, EC 4.2.1.96). Catalysed by 4a-hydroxytetrahydrobiopterin dehydratase: IM676_03510.
* Chorismate => 4-Amino-4-deoxychorismate. Chorismate + L-Glutamine <=> 4-Amino-4-deoxychorismate + L-Glutamate (R01716, EC 2.6.1.85). Catalysed by para-aminobenzoate synthetase: pabB (IM676_09475).
* 4-Amino-4-deoxychorismate => 4-Aminobenzoate. 4-Amino-4-deoxychorismate <=> 4-Aminobenzoate + Pyruvate (R05553, EC 4.1.3.38). Catalysed by 4-amino-4-deoxychorismate lyase: IM676_00140.
* THF-polyglutamate <=> THF-polyglutamate. ATP + THF-polyglutamate(n) + L-Glutamate <=> ADP + Orthophosphate + THF-polyglutamate(n+1) (R04241, EC 6.3.2.17). Catalysed by dihydrofolate synthase / folylpolyglutamate synthase: IM676_05510.

## Modules complete in this genome
* PreQ1 biosynthesis, GTP => 7-Aminomethyl-7-deazaguanine (M00988)
